A KEGG organism pathway
Organism: Thalassotalea fonticola (Prokaryotes > Bacteria > other Gammaproteobacteria > Thalassotalea)
Projected from a reference pathway through KEGG orthologs, so not all of it need apply to this organism.
Only part of this genome's gene assignments is listed here.

Reactions:
* 5-Carboxy-2-pentenoyl-CoA => (3S)-3-Hydroxyadipyl-CoA. 5-Carboxy-2-pentenoyl-CoA + H2O <=> (3S)-3-Hydroxyadipyl-CoA (R06942, EC 4.2.1.17). Catalysed by 3-hydroxyacyl-CoA dehydrogenase / enoyl-CoA hydratase / 3-hydroxybutyryl-CoA epimerase: fadJ (RI844_19585); 3-hydroxyacyl-CoA dehydrogenase / enoyl-CoA hydratase / 3-hydroxybutyryl-CoA epimerase / enoyl-CoA isomerase: fadB (RI844_17340).
* (3S)-3-Hydroxyadipyl-CoA => 3-Oxoadipyl-CoA. (3S)-3-Hydroxyadipyl-CoA + NAD+ <=> 3-Oxoadipyl-CoA + NADH + H+ (R06941, EC 1.1.1.35). Catalysed by 3-hydroxyacyl-CoA dehydrogenase / enoyl-CoA hydratase / 3-hydroxybutyryl-CoA epimerase: fadJ; 3-hydroxyacyl-CoA dehydrogenase / enoyl-CoA hydratase / 3-hydroxybutyryl-CoA epimerase / enoyl-CoA isomerase: fadB.

The pathway described above: Caprolactam degradation - Thalassotalea fonticola
KEGG pathway tft00930
Class: Metabolism > Xenobiotics biodegradation and metabolism
